Lipid IV(A) biosynthesis in Gluconobacter wancherniae NBRC 103581

Class: Glycolipid biosynthesis. Proteins placed by automatic annotation (unreviewed entries).

Sub-pathway: lipid IV(A) from (3R)-3-hydroxytetradecanoyl-[acyl-carrier-protein] and UDP-N-acetyl-alpha-D-glucosamine
Step 2 of 6: UDP-3-O-acyl-N-acetylglucosamine deacetylase (EC 3.5.1.108). Genes: lpxC (GWA01_13500, A0A511AZF3)
  a UDP-3-O-[(3R)-3-hydroxyacyl]-N-acetyl-alpha-D-glucosamine + H2O = a UDP-3-O-[(3R)-3-hydroxyacyl]-alpha-D-glucosamine + acetate [RHEA:67816]
Step 6 of 6: tetraacyldisaccharide 4'-kinase (EC 2.7.1.130). Genes: lpxK (GWA01_06160, A0A511AXG7)
  a lipid A disaccharide + ATP = a lipid IVA + ADP + H(+) [RHEA:67840]
